Photosynthesis > photophosphorylation > cytochrome b6/f complex
Salvia bowleyana, MapMan bin assignment (PLAZA 5.0)

Identifier: 1.1.2
Parent bin: Photosynthesis > photophosphorylation
Child terms with annotated genes: Photosynthesis > photophosphorylation > cytochrome b6/f complex > apocytochrome f component PetA (1); Photosynthesis > photophosphorylation > cytochrome b6/f complex > Rieske iron-sulfur component PetC (1); Photosynthesis > photophosphorylation > cytochrome b6/f complex > component PetM/VII (1); Photosynthesis > photophosphorylation > cytochrome b6/f complex > assembly (11)

Photosynthesis > photophosphorylation > cytochrome b6/f complex > apocytochrome f component PetA (1):
- SalBow1G4044

Photosynthesis > photophosphorylation > cytochrome b6/f complex > Rieske iron-sulfur component PetC (1):
SalBow7G3919

Photosynthesis > photophosphorylation > cytochrome b6/f complex > component PetM/VII (1):
SalBow6G5992

Photosynthesis > photophosphorylation > cytochrome b6/f complex > assembly (11):
- SalBow1G5942
- SalBow6G0484
- SalBow1G0690
- SalBow1G0426
- SalBow2G2758
- SalBow6G1324
- SalBow1G6751
- SalBow2G1484
- SalBow1G0910
- SalBow7G3955
- SalBow1G8636
